[NiFe] hydrogenase maturation in Wenzhouxiangella limi

Class: Protein modification. Proteins placed by automatic annotation (unreviewed entries).

Member. Genes: hypF (G3I74_08120, A0A845VEL6)
  C-terminal L-cysteinyl-[HypE protein] + carbamoyl phosphate + ATP + H2O = C-terminal S-carboxamide-L-cysteinyl-[HypE protein] + AMP + phosphate + diphosphate + H(+) [RHEA:55636]
